Pathway: beta-Alanine metabolism - Amphritea japonica
KEGG pathway ajp00410
Organism: Amphritea japonica (Prokaryotes > Bacteria > other Gammaproteobacteria > Amphritea)
Projected from a reference pathway through KEGG orthologs, so not all of it need apply to this organism.
Class: Metabolism > Metabolism of other amino acids

Reactions:
- Propenoyl-CoA <=> 3-Hydroxypropionyl-CoA. 3-Hydroxypropionyl-CoA <=> Propenoyl-CoA + H2O (R03045, EC 4.2.1.17). Catalysed by enoyl-CoA hydratase: paaF (AMJAP_2206); 3-hydroxyacyl-CoA dehydrogenase / enoyl-CoA hydratase / 3-hydroxybutyryl-CoA epimerase / enoyl-CoA isomerase: AMJAP_2532, AMJAP_2913.
- 3-Oxopropanoate => Acetyl-CoA. 3-Oxopropanoate + CoA + NAD+ <=> Acetyl-CoA + CO2 + NADH + H+ (R00705, EC 1.2.1.18, 1.2.1.27). Catalysed by malonate-semialdehyde dehydrogenase (acetylating) / methylmalonate-semialdehyde dehydrogenase: AMJAP_2010, AMJAP_2107.
- 3-Oxopropanoate => Acetyl-CoA. 3-Oxopropanoate + CoA + NADP+ <=> Acetyl-CoA + CO2 + NADPH + H+ (R00706, EC 1.2.1.18). Catalysed by malonate-semialdehyde dehydrogenase (acetylating) / methylmalonate-semialdehyde dehydrogenase: AMJAP_2010, AMJAP_2107.
- 3-Oxopropanoate <=> beta-Alanine. L-Alanine + 3-Oxopropanoate <=> Pyruvate + beta-Alanine (R00907, EC 2.6.1.18). Catalysed by beta-alanine--pyruvate transaminase: AMJAP_2108, AMJAP_2310.
- beta-Alanine => Pantothenate. ATP + (R)-Pantoate + beta-Alanine <=> AMP + Diphosphate + Pantothenate (R02473, EC 6.3.2.1). Catalysed by pantoate--beta-alanine ligase: panC (AMJAP_3102).
- L-Aspartate => beta-Alanine. L-Aspartate <=> beta-Alanine + CO2 (R00489, EC 4.1.1.11). Catalysed by aspartate 1-decarboxylase: panD (AMJAP_1675).
- Malonyl-CoA => Acetyl-CoA. Malonyl-CoA <=> Acetyl-CoA + CO2 (R00233, EC 4.1.1.9). Catalysed by malonyl-CoA decarboxylase: AMJAP_0227.
- 3-Aminopropanal => beta-Alanine. 3-Aminopropanal + NAD+ + H2O <=> beta-Alanine + NADH + H+ (R00904, EC 1.2.1.3). Catalysed by aldehyde dehydrogenase (NAD+): AMJAP_1553.
- 4-Aminobutyraldehyde => 4-Aminobutanoate. 4-Aminobutyraldehyde + NAD+ + H2O <=> 4-Aminobutanoate + NADH + H+ (R02549, EC 1.2.1.3). Catalysed by aldehyde dehydrogenase (NAD+): AMJAP_1553.
